Phenylalanine metabolism in Corynebacterium hindlerae
Subsystem of 699041.3 (emmamglass/ProbioticsAndWomensHealth), a genome-scale metabolic model of Corynebacterium hindlerae. It holds 27 reactions and 44 genes.
The model file names no subsystems; reactions are grouped by the subsystem or pathway that their identifiers have in BiGG, VMH, KEGG or MetaCyc, so a group may be only a fragment of its pathway.
The model names genes by KEGG entries, such as rpy:Y013_24455. These are probably homologs, not this organism's own genes.

1. 2,3-Dehydroadipyl-Coa Hydratase (rxn37816_c), EC 4.2.1.17
   (3S)-3-Hydroxyadipyl-CoA <-> 5-Carboxy-2-pentenoyl-CoA + H2O  (cytosol)
   Genes: rpy:Y013_24455 or cei:CEPID_11440 or dex:HWD60_13890 or cei:CEPID_04165 or cei:CEPID_03730 or cei:CEPID_11445

2. 3-oxo-5,6-dehydrosuberyl-CoA thiolase (rxn38535_c), EC 2.3.1.16
   CoA + (5Z)-7-carboxy-3-oxohept-5-enoyl-CoA <-> Acetyl-CoA + 5-Carboxy-2-pentenoyl-CoA  (cytosol)
   Genes: cei:CEPID_12215

3. Acetaldehyde Dehydrogenase (Acetylating) (rxn32711_c), EC 1.2.1.10
   NAD + CoA + Acetaldehyde <-> NADH + Acetyl-CoA + H+  (cytosol)
   Genes: caz:CARG_03200

4. Succinyl-CoA:acetyl-CoA C-acyltransferase (rxn00598_c), EC 2.3.1.-, 2.3.1.16, 2.3.1.174
   Acetyl-CoA + Succinyl-CoA <-> 3-Oxoadipyl-CoA + CoA  (cytosol)
   Genes: cgj:AR0_03320

5. 3-Hydroxyadipyl-Coa Dehydrogenase (rxn37809_c), EC 1.1.1.157, 1.1.1.35
   NAD + (3S)-3-Hydroxyadipyl-CoA <-> 3-Oxoadipyl-CoA + NADH + H+  (cytosol)
   Genes: cei:CEPID_12230

6. 2-oxepin-2(3H)-ylideneacetyl-CoA hydrolyase (rxn16677_c), EC 3.3.2.12, 3.7.1.16
   2-Oxepin-2(3H)-ylideneacetyl-CoA + H2O <-> (5Z)-3,8-dioxooct-5-enoyl-CoA  (cytosol)
   Genes: cei:CEPID_12260

7. 3-Oxo-5,6-Dehydrosuberyl-Coa Semialdehyde:Nadp+ Oxidoreductase (rxn16661_c), EC 1.17.1.7, 1.2.1.91
   (5Z)-3,8-dioxooct-5-enoyl-CoA + H2O + NADP <-> (5Z)-7-carboxy-3-oxohept-5-enoyl-CoA + NADPH + 2 H+  (cytosol)
   Genes: cei:CEPID_12260

8. 3-phenylpropanoate,NADH:oxygen oxidoreductase (2,3-hydroxylating) (rxn04597_c), EC 1.14.12.19
   Phenylpropanoate + NADH + O2 + H+ -> cis-3-(3-carboxyethyl)-3,5-cyclohexadiene-1,2-diol + NAD  (cytosol)
   Genes: caz:CARG_03270 or caz:CARG_03210 or caz:CARG_03220 or cdr:CDHC03_1953

9. 3-(Cis-5,6-Dihydroxycyclohexa-1,3-Dien-1-Yl)Propanoate:Nad+ Oxidoreductase (rxn04599_c), EC 1.3.1.87
   NAD + cis-3-(3-carboxyethyl)-3,5-cyclohexadiene-1,2-diol -> NADH + H+ + 2,3-Dihydroxyphenylpropanoate  (cytosol)
   Genes: cmv:CMUST_15100

10. 2,3-dihydroxypheylpropionate 1,2-dioxygenase (rxn03038_c), EC 1.13.11.16
   2,3-Dihydroxyphenylpropanoate + O2 -> 2-Hydroxy-6-oxonona-2,4-diene-1,9-dioate + H+  (cytosol)
   Genes: cmv:CMUST_15055

11. Phenylalanine Transaminase (rxn38254_c), EC 2.6.1.1, 2.6.1.5, 2.6.1.57
   L-Glutamate + Phenylpyruvate <-> 2-Oxoglutarate + L-Phenylalanine  (cytosol)
   Genes: cei:CEPID_09210 or pmut:DPM13_18890 or cei:CEPID_08775 or ccn:H924_08840

12. L-Phenylalanine Ammonia-Lyase (Trans-Cinnamate-Forming) (rxn00495_c), EC 4.3.1.24, 4.3.1.25, 4.3.1.5
   L-Phenylalanine -> (E)-Cinnamate + NH3  (cytosol)

13. trans-Cinnamate,NADH:oxygen oxidoreductase (2,3-hydroxylating) (rxn04598_c), EC 1.14.12.19
   (E)-Cinnamate + NADH + O2 + H+ -> cis-3-(3-Carboxyethenyl)-3,5-cyclohexadiene-1,2-diol + NAD  (cytosol)
   Genes: caz:CARG_03270 or caz:CARG_03210 or caz:CARG_03220 or cdr:CDHC03_1953

14. (2E)-3-(Cis-5,6-Dihydroxycyclohexa-1,3-Dien-1-Yl)Prop-2-Enoate:Nad+ Oxidoreductase (rxn04600_c), EC 1.3.1.87
   NAD + cis-3-(3-Carboxyethenyl)-3,5-cyclohexadiene-1,2-diol -> 2,3-dihydroxicinnamic acid + NADH + H+  (cytosol)
   Genes: cmv:CMUST_15100

15. 2,3-dihydroxycinnamate 1,2-dioxygenase (rxn04603_c), EC 1.13.11.16
   2,3-dihydroxicinnamic acid + O2 -> 2-Hydroxy-6-ketononatrienedioate + H+  (cytosol)
   Genes: cmv:CMUST_15055

16. 2-hydroxy-6-ketononotrienedioate hydrolase (rxn04604_c), EC 3.7.1.-, 3.7.1.14
   H2O + 2-Hydroxy-6-ketononatrienedioate -> H+ + Fumarate + Oxopent-4-enoate  (cytosol)

17. 2-oxopent-4-enoate hydratase (rxn01893_c), EC 4.2.1.80
   Oxopent-4-enoate + H2O <-> 4-Hydroxy-2-oxovalerate  (cytosol)
   Genes: cdr:CDHC03_1947

18. 4-Hydroxy-2-Oxopentanoate Pyruvate-Lyase (Acetaldehyde-Forming) (rxn00540_c), EC 4.1.3.39
   Pyruvate + Acetaldehyde <-> 4-Hydroxy-2-oxovalerate  (cytosol)
   Genes: cmv:CMUST_15070

19. N-Benzoylglycine amidohydrolase (rxn01037_c), EC 3.5.1.32
   Hippurate + H2O <-> Glycine + Benzoate  (cytosol)
   Genes: bcj:BCAM1729 or same:SAMCFNEI73_pB0253 or pym:AK972_2906

20. 2-phenylacetamide amidohydrolase (rxn32389_c), EC 3.5.1.4
   2-Phenylacetamide + H2O + H+ <-> NH3 + PACT  (cytosol)
   Genes: cmd:B841_12100 or mvq:MYVA_1393 or lagg:B0E33_10030 or cva:CVAR_1317

21. Phenylacetate-Coa Ligase (rxn30045_c), EC 6.2.1.30
   PACT + ATP + CoA -> PPi + AMP + 2 H+ + Phenylacetyl-CoA  (cytosol)
   Genes: dalk:DSCA_28400 or dwd:DSCW_47150 or cei:CEPID_12170

22. Phenylacetyl-Coa:Oxygen Oxidoreductase (1,2-Epoxidizing) (rxn16679_c), EC 1.14.13.149
   NADPH + Phenylacetyl-CoA + O2 + H+ -> NADP + 2-(1,2-Epoxy-1,2-dihydrophenyl)acetyl-CoA + H2O  (cytosol)
   Genes: cei:CEPID_12190 or cei:CEPID_12195 or cei:CEPID_12210 or cei:CEPID_12205 or sli:Slin_5128 or cei:CEPID_12200 or hag:BB497_05280

23. R09840 (rxn16681_c), EC 3.1.2.-
   H2O + Phenylacetyl-CoA -> 2-phenylacetate + CoA + H+  (cytosol)
   Genes: cei:CEPID_12185

24. Caffeoyl-CoA O-methyltransferase (rxn33688_c), EC 2.1.1.104
   Caffeoyl-CoA + S-Adenosyl-L-methionine <-> Feruloyl-CoA + S-Adenosyl-homocysteine + H+  (cytosol)
   Genes: kit:CFP65_2063 or mhd:Marky_1547

25. 2-(1,2-Epoxy-1,2-Dihydrophenyl)Acetyl-Coa Isomerase (rxn16678_c), EC 5.3.3.18
   2-Oxepin-2(3H)-ylideneacetyl-CoA -> 2-(1,2-Epoxy-1,2-dihydrophenyl)acetyl-CoA  (cytosol)
   Genes: cei:CEPID_12215

26. 3-(3-Hydroxyphenyl)Propanoate,Nadh:Oxygen Oxidoreductase (2-Hydroxylating) (rxn04601_c), EC 1.14.13.127
   Dihydro-3-coumaric acid + NADH + O2 + H+ -> H2O + NAD + 2,3-Dihydroxyphenylpropanoate  (cytosol)
   Genes: camg:CAMM_02615

27. (2E)-3-(3-Hydroxyphenyl)Prop-2-Enoate,Nadh:Oxygen Oxidoreductase (2-Hydroxylating) (rxn04602_c), EC 1.14.13.127
   3-Coumaric acid + NADH + O2 + H+ -> H2O + NAD + 2,3-dihydroxicinnamic acid  (cytosol)
   Genes: camg:CAMM_02615